Starch and sucrose metabolism - Avibacterium volantium
KEGG pathway avt00500
Organism: Avibacterium volantium (Prokaryotes > Bacteria > other Gammaproteobacteria > Avibacterium)
Derived from the reference map by orthology, which does not show that the pathway is active here.
Class: Metabolism > Carbohydrate metabolism

Glycogen biosynthesis, glucose-1P => glycogen/starch (module M00854, complete in this genome)
1. D-Glucose 1-phosphate => UDP-glucose. UTP + D-Glucose 1-phosphate <=> Diphosphate + UDP-glucose (R00289, EC 2.7.7.9). Catalysed by UTP--glucose-1-phosphate uridylyltransferase: galU (NCTC3438_00318).
2. UDP-glucose => Amylose. Reaction R00292. No gene is listed for this step.
3. From the substrate of step 1: D-Glucose 1-phosphate => ADP-glucose. ATP + D-Glucose 1-phosphate <=> Diphosphate + ADP-glucose (R00948, EC 2.7.7.27). Catalysed by glucose-1-phosphate adenylyltransferase: glgC (NCTC3438_01466).
4. ADP-glucose => Amylose. ADP-glucose + Amylose <=> ADP + Amylose (R02421, EC 2.4.1.21). Catalysed by starch synthase: glgA (NCTC3438_01465).
5. Amylose <=> Starch (R02110, EC 2.4.1.18). Catalysed by 1,4-alpha-glucan branching enzyme: glgB (NCTC3438_01468).

Further reactions
  Starch => D-Glucose 1-phosphate. Starch + Orthophosphate <=> Amylose + D-Glucose 1-phosphate (R02111, EC 2.4.1.1). Catalysed by glycogen phosphorylase: malP_1 (NCTC3438_01464), malP_2 (NCTC3438_01828); 4-alpha-glucanotransferase: malQ_1 (NCTC3438_01469), malQ_2 (NCTC3438_01829); glycogen debranching enzyme: glgX (NCTC3438_01467).
  D-Glucose => D-Glucose 6-phosphate. ATP + D-Glucose <=> ADP + D-Glucose 6-phosphate (R00299, EC 2.7.1.2). Catalysed by glucokinase: glcK (NCTC3438_00294).
  D-Glucose 6-phosphate <=> D-Fructose 6-phosphate (R00771, EC 5.3.1.9). Catalysed by glucose-6-phosphate isomerase: pgi (NCTC3438_01672).
  alpha,alpha'-Trehalose 6-phosphate => D-Glucose + D-Glucose 6-phosphate. H2O + alpha,alpha'-Trehalose 6-phosphate <=> D-Glucose + D-Glucose 6-phosphate (R00837, EC 3.2.1.93). Catalysed by trehalose-6-phosphate hydrolase: treA (NCTC3438_01374).
  alpha,alpha-Trehalose => alpha,alpha'-Trehalose 6-phosphate. alpha,alpha-Trehalose + Protein N(pi)-phospho-L-histidine <=> alpha,alpha'-Trehalose 6-phosphate + Protein histidine (R02780, EC 2.7.1.201). Catalysed by sugar PTS system EIIA component: crr (NCTC3438_01511); trehalose PTS system EIIBC or EIIBCA component: treB (NCTC3438_01375).
  Maltose => Maltose 6'-phosphate. Protein N(pi)-phospho-L-histidine + Maltose <=> Protein histidine + Maltose 6'-phosphate (R04111, EC 2.7.1.208). Catalysed by sugar PTS system EIIA component: crr.
  Maltose => D-Glucose + Amylose. Amylose + n D-Glucose <=> n Maltose (R05196, EC 2.4.1.25). Catalysed by 4-alpha-glucanotransferase: malQ_1, malQ_2.
  Sucrose => D-Glucose + D-Fructose. Sucrose + H2O <=> D-Fructose + D-Glucose (R00801, EC 3.2.1.26). Catalysed by beta-fructofuranosidase: scrB (NCTC3438_01805).
  D-Fructose => D-Fructose 6-phosphate. ATP + D-Fructose <=> ADP + D-Fructose 6-phosphate (R00760, EC 2.7.1.4). Catalysed by fructokinase: iolC_2 (NCTC3438_01804).
  Sucrose => Sucrose 6-phosphate. Sucrose + Protein N(pi)-phospho-L-histidine <=> Sucrose 6-phosphate + Protein histidine (R00811, EC 2.7.1.211). Catalysed by sucrose PTS system EIIBCA or EIIBC component: sacX (NCTC3438_01993).
  Sucrose 6-phosphate => D-Fructose + D-Glucose 6-phosphate. Sucrose 6-phosphate + H2O <=> D-Fructose + D-Glucose 6-phosphate (R03921, EC 3.2.1.26). Catalysed by beta-fructofuranosidase: scrB.

Modules complete in this genome
  Glycogen biosynthesis, glucose-1P => glycogen/starch (M00854)
